Organism: Lederbergia galactosidilytica. Proteins placed by automatic annotation (unreviewed entries).

Sub-pathway: D-glyceraldehyde 3-phosphate and acetaldehyde from 2-deoxy-alpha-D-ribose 1-phosphate
Step 2 of 2: deoxyribose-phosphate aldolase (EC 4.1.2.4). Genes: deoC (ABB05_03930, A0A178A461)
  2-deoxy-D-ribose 5-phosphate = D-glyceraldehyde 3-phosphate + acetaldehyde [RHEA:12821]

Pathway: 2-deoxy-D-ribose 1-phosphate degradation (carbohydrate degradation) in Lederbergia galactosidilytica.
